2-deoxy-D-ribose 1-phosphate degradation in Metarhizium anisopliae BRIP 53293

Class: Carbohydrate degradation. Proteins placed by automatic annotation (unreviewed entries).

Sub-pathway: D-glyceraldehyde 3-phosphate and acetaldehyde from 2-deoxy-alpha-D-ribose 1-phosphate
Step 2 of 2: deoxyribose-phosphate aldolase (EC 4.1.2.4). Genes: H634G_07476 (A0A0D9NT43), H634G_00719 (A0A0D9PHQ3)
  2-deoxy-D-ribose 5-phosphate = D-glyceraldehyde 3-phosphate + acetaldehyde [RHEA:12821]
